Organism: Melghiribacillus thermohalophilus. Proteins placed by automatic annotation (unreviewed entries).

Sub-pathway: D-ribose 5-phosphate from beta-D-ribopyranose
Step 1 of 2: D-ribose pyranase (EC 5.4.99.62). Genes: rbsD (EDD68_102216, A0A4R3NAK8)
  beta-D-ribopyranose = beta-D-ribofuranose [RHEA:25432]
Step 2 of 2: ribokinase (EC 2.7.1.15). Genes: rbsK (EDD68_102215, A0A4R3NGS2)
  D-ribose + ATP = D-ribose 5-phosphate + ADP + H(+) [RHEA:13697]

Pathway: D-ribose degradation (carbohydrate metabolism) in Melghiribacillus thermohalophilus.
